Target: PUS7
Organism: Homo sapiens
Evidence: text mining, prediction, high-throughput screens or automatic expansion of pathway diagrams; not curated as such by hand
Identifier: Q96PZ0
Protein name: Pseudouridylate synthase 7 homolog

Text-mined or predicted regulation:
Transcription factors without a cited paper, each regulates transcription of PUS7: CEBPA, CTCF, E2F1, EGR1, FOXA1, GATA2, GATA3, SOX2, SPI1, STAT1, TFAP2C, ZNF263 [PAZAR, DoRothEA confidence D]; KLF13 [ReMap, DoRothEA confidence D]; MAX [ENCODE-proximal]